Pyrimidine catabolism in Enterococcus hirae ATCC 9790
Subsystem of AGORA2 Enterococcus hirae ATCC 9790, a genome-scale metabolic model of Enterococcus hirae ATCC 9790, version 2.01. It holds 12 reactions and 9 genes.

1. dCMP deaminase irreversible
   dCMP + H2O + H+ → dUMP + Ammonium  (cytosol)
   Genes: g.27747.CDS.2555

2. dCTP aminohydrolase (dUMP-forming)
   dCTP + 2 H2O → dUMP + Ammonium + Diphosphate  (cytosol)
   Genes: g.27747.CDS.660

3. Deoxycytidine Deaminase, EC 3.5.4.5
   Deoxycytidine + H2O + H+ → Deoxyuridine + Ammonium  (cytosol)
   Genes: g.27747.CDS.660 or g.27747.CDS.948

4. NAD dependent dihydoorotic acid dehydrogenase
   (S)-dihydroorotate + NAD+ → H+ + NADH + Orotate  (cytosol)
   Genes: 768486.3.2292_11.peg

5. Dihydropyrimidinase (5, 6-Dihydrouracil), EC 3.5.2.2
   5,6-dihydrouracil + H2O → N-carbamoyl-beta-alaninate + H+  (cytosol)
   Genes: g.27747.CDS.788

6. DUTP Diphosphatase, EC 3.6.1.-, 3.6.1.23, 3.6.1.9
   dUTP + H2O → dUMP + H+ + Diphosphate  (cytosol)
   Genes: g.27747.CDS.1296 or g.27747.CDS.2107

7. 5, 6-Dihydrouracil:NAD+ Oxidoreductase, EC 1.3.1.1
   5,6-dihydrouracil + NAD+ → H+ + NADH + uracil  (cytosol)
   Genes: g.27747.CDS.267

8. Pyrimidine-Nucleoside Phosphorylase (Uracil), EC 2.4.2.2, 2.4.2.3
   phosphate + Uridine ⇌ alpha-D-Ribose 1-phosphate + uracil  (cytosol)
   Genes: g.27747.CDS.835

9. pyrimidine nucleoside phosphorylase cytosine, EC 2.4.2.2
   cytosine + alpha-D-Ribose 1-phosphate ⇌ Cytidine + phosphate  (cytosol)
   Genes: g.27747.CDS.835

10. Cytidine Deaminase, EC 3.5.4.5
   Cytidine + H2O + H+ → Ammonium + Uridine  (cytosol)
   Genes: g.27747.CDS.660 or g.27747.CDS.948

11. 5, 6-Dihydrothymine:NAD+ Oxidoreductase, EC 1.3.1.1
   H+ + NADH + Thymine → 5,6-dihydrothymine + NAD+  (cytosol)
   Genes: g.27747.CDS.267

12. Dihydropyrimidinase (Dihydrothymine), EC 3.5.2.2
   5,6-dihydrothymine + H2O → 3-Ureidoisobutyrate + H+  (cytosol)
   Genes: g.27747.CDS.788

Genes: g.27747.CDS.660, g.27747.CDS.948, g.27747.CDS.2555, 768486.3.2292_11.peg, g.27747.CDS.788, g.27747.CDS.1296, g.27747.CDS.2107, g.27747.CDS.835, g.27747.CDS.267